A KEGG organism pathway
Organism: Faecalibacter bovis (Prokaryotes > Bacteria > Bacteroidota > Faecalibacter)
Genes are placed on KEGG's reference pathway by orthology. The organism may not use every step.

Reactions:
* 5-Oxopentanoate <=> Glutarate. 5-Oxopentanoate + NAD+ + H2O <=> Glutarate + NADH + H+ (R02401, EC 1.2.1.20). Catalysed by succinate-semialdehyde dehydrogenase / glutarate-semialdehyde dehydrogenase: J9309_00515.
* Glutaryl-CoA => Crotonoyl-CoA. Glutaryl-CoA + Electron-transferring flavoprotein <=> Crotonoyl-CoA + Reduced electron-transferring flavoprotein + CO2 (R02488, EC 1.3.8.6). Catalysed by glutaryl-CoA dehydrogenase: J9309_13240.
* Crotonoyl-CoA => (S)-3-Hydroxybutanoyl-CoA. (S)-3-Hydroxybutanoyl-CoA <=> Crotonoyl-CoA + H2O (R03026, EC 4.2.1.17). Catalysed by 3-hydroxyacyl-CoA dehydrogenase / enoyl-CoA hydratase / 3-hydroxybutyryl-CoA epimerase: J9309_08845.
* (S)-3-Hydroxybutanoyl-CoA <=> Acetoacetyl-CoA. (S)-3-Hydroxybutanoyl-CoA + NAD+ <=> Acetoacetyl-CoA + NADH + H+ (R01975, EC 1.1.1.35). Catalysed by 3-hydroxyacyl-CoA dehydrogenase / enoyl-CoA hydratase / 3-hydroxybutyryl-CoA epimerase: J9309_08845.
* Acetoacetyl-CoA => Acetyl-CoA. 2 Acetyl-CoA <=> CoA + Acetoacetyl-CoA (R00238, EC 2.3.1.9). Catalysed by acetyl-CoA C-acetyltransferase: J9309_00500, J9309_08840.
* L-2-Aminoadipate 6-semialdehyde <=> L-2-Aminoadipate (R13037). Catalysed by L-aminoadipate-semialdehyde dehydrogenase: J9309_13235.
* [Dihydrolipoyllysine-residue succinyltransferase] S-glutaryldihydrolipoyllysine => Glutaryl-CoA. Glutaryl-CoA + Enzyme N6-(dihydrolipoyl)lysine <=> CoA + [Dihydrolipoyllysine-residue succinyltransferase] S-glutaryldihydrolipoyllysine (R02571, EC 2.3.1.61). Catalysed by 2-oxoglutarate dehydrogenase E2 component (dihydrolipoamide succinyltransferase): J9309_06840, odhB (J9309_08985), J9309_12080.
* Enzyme N6-(dihydrolipoyl)lysine => Enzyme N6-(lipoyl)lysine. Enzyme N6-(dihydrolipoyl)lysine + NAD+ <=> Enzyme N6-(lipoyl)lysine + NADH + H+ (R07618, EC 1.8.1.4). Catalysed by dihydrolipoyl dehydrogenase: lpdA (J9309_10680), lpdA (J9309_10755).
* (S)-5-Amino-3-oxohexanoic acid => Acetoacetate + L-3-Aminobutyryl-CoA. (S)-5-Amino-3-oxohexanoic acid + Acetyl-CoA <=> L-3-Aminobutyryl-CoA + Acetoacetate (R10564, EC 2.3.1.247). Catalysed by 3-keto-5-aminohexanoate cleavage enzyme: J9309_08815.
* 4-Trimethylammoniobutanal => 4-Trimethylammoniobutanoate. 4-Trimethylammoniobutanal + NAD+ + H2O <=> 4-Trimethylammoniobutanoate + NADH + H+ (R03283, EC 1.2.1.3). Catalysed by aldehyde dehydrogenase (NAD+): J9309_11560.

The pathway described above: Lysine degradation - Faecalibacter bovis
KEGG pathway fbo00310
Class: Metabolism > Amino acid metabolism
